Styrene degradation - Vibrio tubiashii
KEGG pathway vtu00643
Organism: Vibrio tubiashii (Prokaryotes > Bacteria > other Gammaproteobacteria > Vibrio)
The steps and any description are KEGG's general ones. This genome's genes are matched to them by orthology.
Only part of this genome's gene assignments is listed here.
Class: Metabolism > Xenobiotics biodegradation and metabolism

Reactions
- Homogentisate => 4-Maleylacetoacetate. Homogentisate + Oxygen <=> 4-Maleylacetoacetate (R02519, EC 1.13.11.5). Catalysed by homogentisate 1,2-dioxygenase: IX91_06735.
- 4-Maleylacetoacetate <=> 4-Fumarylacetoacetate (R03181, EC 5.2.1.2). Catalysed by maleylacetoacetate isomerase: IX91_06745.
- 4-Fumarylacetoacetate => Fumarate + Acetoacetate. Acetoacetate + Fumarate <=> 4-Fumarylacetoacetate + H2O (R01364, EC 3.7.1.2). Catalysed by fumarylacetoacetate (FAA) hydrolase: IX91_06740.
- Lactoyl-CoA => (S)-Lactate. Lactoyl-CoA + Acetate <=> (S)-Lactate + Acetyl-CoA (R05508, EC 2.8.3.1). Catalysed by propionate CoA-transferase: IX91_17085.
